A KEGG organism pathway
Organism: Streptomyces lividans (Prokaryotes > Bacteria > Actinomycetota > Streptomyces)
Derived from the reference map by orthology, which does not show that the pathway is active here.

[Reactions]
- Propanoyl-CoA <=> Propenoyl-CoA. Propanoyl-CoA + Oxygen <=> Propenoyl-CoA + Hydrogen peroxide (R12356, EC 1.3.3.6). Catalysed by acyl-CoA oxidase: SLIV_21455.
- Propenoyl-CoA <=> 3-Hydroxypropionyl-CoA. 3-Hydroxypropionyl-CoA <=> Propenoyl-CoA + H2O (R03045, EC 4.2.1.17). Catalysed by enoyl-CoA hydratase: SLIV_11210; 3-hydroxyacyl-CoA dehydrogenase / enoyl-CoA hydratase / 3-hydroxybutyryl-CoA epimerase: SLIV_04575, SLIV_04850.
- 3-Oxopropanoate => Acetyl-CoA. 3-Oxopropanoate + CoA + NAD+ <=> Acetyl-CoA + CO2 + NADH + H+ (R00705, EC 1.2.1.18, 1.2.1.27). Catalysed by malonate-semialdehyde dehydrogenase (acetylating) / methylmalonate-semialdehyde dehydrogenase: iolA2 (SLIV_24040).
- 3-Oxopropanoate => Acetyl-CoA. 3-Oxopropanoate + CoA + NADP+ <=> Acetyl-CoA + CO2 + NADPH + H+ (R00706, EC 1.2.1.18). Catalysed by malonate-semialdehyde dehydrogenase (acetylating) / methylmalonate-semialdehyde dehydrogenase: iolA2.
- Propanoyl-CoA => (S)-Methylmalonyl-CoA. ATP + Propanoyl-CoA + HCO3- <=> ADP + Orthophosphate + (S)-Methylmalonyl-CoA (R01859, EC 6.4.1.3). Catalysed by acetyl-CoA/propionyl-CoA/long-chain acyl-CoA carboxylase, biotin carboxylase, biotin carboxyl carrier protein: bccA1 (SLIV_06790), bccA2 (SLIV_13770); propionyl-CoA/long-chain acyl-CoA carboxylase carboxyl transferase subunit: pccB2 (SLIV_13745).
- (S)-Methylmalonyl-CoA <=> (R)-Methylmalonyl-CoA. (R)-Methylmalonyl-CoA <=> (S)-Methylmalonyl-CoA (R02765, EC 5.1.99.1). Catalysed by methylmalonyl-CoA/ethylmalonyl-CoA epimerase: SLIV_11505.
- (R)-Methylmalonyl-CoA <=> Succinyl-CoA (R00833, EC 5.4.99.2). Catalysed by methylmalonyl-CoA mutase, N-terminal domain: bhbA (SLIV_14030).
- (Z)-But-2-ene-1,2,3-tricarboxylate <=> (2S,3R)-3-Hydroxybutane-1,2,3-tricarboxylate. (2S,3R)-3-Hydroxybutane-1,2,3-tricarboxylate <=> (Z)-But-2-ene-1,2,3-tricarboxylate + H2O (R04425, EC 4.2.1.99). Catalysed by aconitate hydratase A / 2-methylisocitrate dehydratase: acnA (SLIV_08140).
- Propanoyl-CoA <=> Propionyladenylate. Propionyladenylate + CoA <=> AMP + Propanoyl-CoA (R00926, EC 6.2.1.1). Catalysed by acetyl-CoA synthetase: SLIV_07160, acsA (SLIV_20470).
- Propionyladenylate <=> Propanoate. ATP + Propanoate <=> Diphosphate + Propionyladenylate (R01354, EC 6.2.1.1). Catalysed by acetyl-CoA synthetase: SLIV_07160, acsA.
- Propanoyl phosphate <=> Propanoyl-CoA. Propanoyl-CoA + Orthophosphate <=> Propanoyl phosphate + CoA (R00921, EC 2.3.1.8). Catalysed by phosphate acetyltransferase: pta (SLIV_11380).
- Thiamin diphosphate + 2-Oxobutanoate => 2-(alpha-Hydroxypropyl)thiamine diphosphate. 2-Oxobutanoate + Thiamin diphosphate <=> 2-(alpha-Hydroxypropyl)thiamine diphosphate + CO2 (R10996, EC 1.2.4.4). Catalysed by 2-oxoisovalerate dehydrogenase E1 component subunit alpha: SLIV_19120, SLIV_19195; 2-oxoisovalerate dehydrogenase E1 component subunit beta: bkdB (SLIV_19125), pdhB (SLIV_19200).
- 2-(alpha-Hydroxypropyl)thiamine diphosphate + Enzyme N6-(lipoyl)lysine <=> Enzyme N6-(S-propyldihydrolipoyl)lysine + Thiamin diphosphate (R10997, EC 1.2.4.4). Catalysed by 2-oxoisovalerate dehydrogenase E1 component subunit alpha: SLIV_19120, SLIV_19195; 2-oxoisovalerate dehydrogenase E1 component subunit beta: bkdB, pdhB.
- Enzyme N6-(S-propyldihydrolipoyl)lysine => Enzyme N6-(dihydrolipoyl)lysine + Propanoyl-CoA. Propanoyl-CoA + Enzyme N6-(dihydrolipoyl)lysine <=> CoA + Enzyme N6-(S-propyldihydrolipoyl)lysine (R10998, EC 2.3.1.168). Catalysed by 2-oxoisovalerate dehydrogenase E2 component (dihydrolipoyl transacylase): SLIV_19130, SLIV_19205.
- Enzyme N6-(dihydrolipoyl)lysine => Enzyme N6-(lipoyl)lysine. Enzyme N6-(dihydrolipoyl)lysine + NAD+ <=> Enzyme N6-(lipoyl)lysine + NADH + H+ (R07618, EC 1.8.1.4). Catalysed by dihydrolipoyl dehydrogenase: SLIV_26810.
- Propanoate <=> Propanoyl phosphate. ATP + Propanoate <=> ADP + Propanoyl phosphate (R01353, EC 2.7.2.1). Catalysed by acetate kinase: ackA (SLIV_11385).
- beta-Alanine <=> 3-Oxopropanoate. beta-Alanine + 2-Oxoglutarate <=> 3-Oxopropanoate + L-Glutamate (R00908, EC 2.6.1.19). Catalysed by 4-aminobutyrate aminotransferase: SLIV_04075, SLIV_06370; 4-aminobutyrate aminotransferase / (S)-3-amino-2-methylpropionate transaminase / 5-aminovalerate transaminase: gabT (SLIV_10245).
- Acetyl-CoA => Malonyl-CoA. ATP + Acetyl-CoA + HCO3- <=> ADP + Orthophosphate + Malonyl-CoA (R00742, EC 6.4.1.2). Catalysed by acetyl-CoA/propionyl-CoA/long-chain acyl-CoA carboxylase, biotin carboxylase, biotin carboxyl carrier protein: bccA1, bccA2.
- (S)-Methylmalonate semialdehyde => Propanoyl-CoA. (S)-Methylmalonate semialdehyde + CoA + NAD+ <=> Propanoyl-CoA + CO2 + NADH + H+ (R00935, EC 1.2.1.27). Catalysed by malonate-semialdehyde dehydrogenase (acetylating) / methylmalonate-semialdehyde dehydrogenase: iolA2.
- Succinate <=> Succinyl-CoA. ATP + Succinate + CoA <=> ADP + Orthophosphate + Succinyl-CoA (R00405, EC 6.2.1.5). Catalysed by succinyl-CoA synthetase alpha subunit: sucD2 (SLIV_05495), sucD1 (SLIV_14320); succinyl-CoA synthetase beta subunit: sucC2 (SLIV_05500), sucC1 (SLIV_14325).

[Compounds on the reference map, across all species]
Acetyl-CoA; Oxaloacetate; Succinate; Thiamin diphosphate; Malonyl-CoA; Succinyl-CoA; beta-Alanine; Propanoyl-CoA; 2-Oxobutanoate; Glycerone phosphate; Propanoate; (S)-Lactate; 3-Oxopropanoate; (S)-Lactaldehyde; Propanal; Acrylic acid; Methylglyoxal; Propane-1,2-diol; (S)-Methylmalonyl-CoA; Propynoate; Lactoyl-CoA; Propenoyl-CoA; 3-Hydroxypropanoate; (R)-Methylmalonyl-CoA; Methylmalonate; 2-Methylcitrate; beta-Alanyl-CoA; Propanoyl phosphate; (Z)-But-2-ene-1,2,3-tricarboxylate; (2S,3R)-3-Hydroxybutane-1,2,3-tricarboxylate; Hydroxyacetone; 3-Hydroxypropionyl-CoA; Propane-1-ol; Propionyladenylate; 2-Hydroxybutanoic acid; 3-Oxopropionyl-CoA; (S)-Methylmalonate semialdehyde; Enzyme N6-(lipoyl)lysine; Enzyme N6-(dihydrolipoyl)lysine; 2-(alpha-Hydroxypropyl)thiamine diphosphate; Enzyme N6-(S-propyldihydrolipoyl)lysine; 2-Methyl-trans-aconitate

The pathway described above: Propanoate metabolism - Streptomyces lividans
KEGG pathway slv00640
Class: Metabolism > Carbohydrate metabolism

[Related pathways]
- Glycolysis / Gluconeogenesis; Citrate cycle (TCA cycle); Glycine, serine and threonine metabolism; Cysteine and methionine metabolism; Valine, leucine and isoleucine degradation; beta-Alanine metabolism; Pyruvate metabolism; C5-Branched dibasic acid metabolism; Pantothenate and CoA biosynthesis
